# Cell wall organisation > cellulose > cellulose modification

Organism: Zostera marina
Source: MapMan bin assignment (PLAZA 5.0)

Cell wall organisation > cellulose > cellulose modification > class-B endo-1,4-beta-glucanase (3):
- Zosma02g04050
- Zosma02g22470
- Zosma04g18300

Cell wall organisation > cellulose > cellulose modification > class-C endo-1,4-beta-glucanase (4):
Zosma01g06310 Zosma01g21610 Zosma01g22350 Zosma06g26100

Identifier: 21.1.3
Parent bin: Cell wall organisation > cellulose
Child terms with annotated genes: Cell wall organisation > cellulose > cellulose modification > class-B endo-1,4-beta-glucanase (3); Cell wall organisation > cellulose > cellulose modification > class-C endo-1,4-beta-glucanase (4)
